# Arginine biosynthesis - Methanothrix soehngenii
KEGG pathway mcj00220
Organism: Methanothrix soehngenii (Prokaryotes > Archaea > Methanobacteriota > Methanothrix)
Projected from a reference pathway through KEGG orthologs, so not all of it need apply to this organism.
Class: Metabolism > Amino acid metabolism

## Ornithine biosynthesis, glutamate => ornithine (module M00028, complete in this genome)
(1) L-Glutamate => N-Acetyl-L-glutamate. Acetyl-CoA + L-Glutamate <=> CoA + N-Acetyl-L-glutamate (R00259, EC 2.3.1.1). Catalysed by glutamate N-acetyltransferase / amino-acid N-acetyltransferase: argJ (MCON_1455).
(2) N-Acetyl-L-glutamate => N-Acetyl-L-glutamate 5-phosphate. ATP + N-Acetyl-L-glutamate <=> ADP + N-Acetyl-L-glutamate 5-phosphate (R02649, EC 2.7.2.8). Catalysed by acetylglutamate kinase: argB (MCON_2654).
(3) N-Acetyl-L-glutamate 5-phosphate => N-Acetyl-L-glutamate 5-semialdehyde. N-Acetyl-L-glutamate 5-semialdehyde + Orthophosphate + NADP+ <=> N-Acetyl-L-glutamate 5-phosphate + NADPH + H+ (R03443, EC 1.2.1.38). Catalysed by N-acetyl-gamma-glutamyl-phosphate reductase: argC (MCON_1453).
(4) N-Acetyl-L-glutamate 5-semialdehyde => N-Acetylornithine. N-Acetylornithine + 2-Oxoglutarate <=> N-Acetyl-L-glutamate 5-semialdehyde + L-Glutamate (R02283, EC 2.6.1.11). Catalysed by acetylornithine/N-succinyldiaminopimelate aminotransferase: argD (MCON_1613).
(5) N-Acetylornithine <=> L-Ornithine. N-Acetylornithine + L-Glutamate <=> L-Ornithine + N-Acetyl-L-glutamate (R02282, EC 2.3.1.35). Catalysed by glutamate N-acetyltransferase / amino-acid N-acetyltransferase: argJ.

## Arginine biosynthesis, ornithine => arginine (module M00844, complete in this genome)
(1) Carbamoyl phosphate + L-Ornithine => L-Citrulline. Carbamoyl phosphate + L-Ornithine <=> Orthophosphate + L-Citrulline (R01398, EC 2.1.3.3). Catalysed by ornithine carbamoyltransferase: argF (MCON_1735).
(2) L-Citrulline + L-Aspartate => N-(L-Arginino)succinate. ATP + L-Citrulline + L-Aspartate <=> AMP + Diphosphate + N-(L-Arginino)succinate (R01954, EC 6.3.4.5). Catalysed by argininosuccinate synthase: argG (MCON_3352).
(3) N-(L-Arginino)succinate => L-Arginine + Fumarate. N-(L-Arginino)succinate <=> Fumarate + L-Arginine (R01086, EC 4.3.2.1). Catalysed by argininosuccinate lyase: argH (MCON_1456).

## Ornithine-ammonia cycle (module M00978, partly present)
(1) Ammonia => L-Glutamine. ATP + L-Glutamate + Ammonia <=> ADP + Orthophosphate + L-Glutamine (R00253, EC 6.3.1.2). Catalysed by glutamine synthetase: glnA (MCON_0129), glnA (MCON_1873).
(2) L-Glutamine => Carbamoyl phosphate. 2 ATP + L-Glutamine + HCO3- + H2O <=> 2 ADP + Orthophosphate + L-Glutamate + Carbamoyl phosphate (R00575, EC 6.3.5.5). Catalysed by carbamoyl-phosphate synthase large subunit: carB (MCON_0086), carB (MCON_1025); carbamoyl-phosphate synthase small subunit: carA (MCON_1026).
(3) Carbamoyl phosphate => L-Citrulline. Reaction R01398 (argF), as in step 1 of module M00844.
(4) L-Citrulline => N-(L-Arginino)succinate. Reaction R01954 (argG), as in step 2 of module M00844.
(5) N-(L-Arginino)succinate => L-Arginine. Reaction R01086 (argH), as in step 3 of module M00844.
(6) L-Arginine => CO2 + Ammonia. Reaction R13308. No gene is listed for this step.

## Further reactions
L-Glutamate <=> Ammonia. L-Glutamate + NAD+ + H2O <=> 2-Oxoglutarate + Ammonia + NADH + H+ (R00243, EC 1.4.1.3). Catalysed by glutamate dehydrogenase (NAD(P)+): gdhA (MCON_3302).
Ammonia <=> Carbamoyl phosphate. ATP + Ammonia + HCO3- <=> ADP + Carbamoyl phosphate + H2O (R00150, EC 2.7.2.2). Catalysed by carbamate kinase: arcC (MCON_2233).
L-Glutamate <=> Ammonia. L-Glutamate + NADP+ + H2O <=> 2-Oxoglutarate + Ammonia + NADPH + H+ (R00248, EC 1.4.1.3). Catalysed by glutamate dehydrogenase (NAD(P)+): gdhA.
L-Glutamine => Ammonia. L-Glutamine + H2O <=> L-Glutamate + Ammonia (R00256, EC 3.5.1.2, 6.3.5.5). Catalysed by carbamoyl-phosphate synthase large subunit: carB; carbamoyl-phosphate synthase small subunit: carA; phosphoribosylformylglycinamidine synthase subunit PurQ / glutaminase: purQ (MCON_0208).
2-Oxoglutarate => L-Glutamate. L-Aspartate + 2-Oxoglutarate <=> Oxaloacetate + L-Glutamate (R00355, EC 2.6.1.1). Catalysed by aspartate aminotransferase: aspC (MCON_2296), aspC (MCON_2775), aspC (MCON_3113).

## Compounds on the reference map, across all species
CO2; Ammonia; L-Glutamate; 2-Oxoglutarate; L-Aspartate; L-Arginine; L-Glutamine; L-Ornithine; Urea; Fumarate; Carbamoyl phosphate; HCO3-; L-Citrulline; N-Acetylornithine; N-Acetyl-L-glutamate; Urea-1-carboxylate; N-Acetyl-L-glutamate 5-semialdehyde; N-(L-Arginino)succinate; N-Acetyl-L-glutamate 5-phosphate; N-Acetyl-L-citrulline; LysW-L-glutamate; LysW-L-glutamyl 5-phosphate; LysW-L-glutamate 5-semialdehyde; LysW-L-ornithine

## Modules complete in this genome
Ornithine biosynthesis, glutamate => ornithine (M00028)
Arginine biosynthesis, ornithine => arginine (M00844)

## Related pathways
Citrate cycle (TCA cycle); Pyrimidine metabolism; Alanine, aspartate and glutamate metabolism; Arginine and proline metabolism; D-Amino acid metabolism; Nitrogen metabolism
